Pathway: Other types of O-glycan biosynthesis - Corynebacterium aquilae
KEGG pathway caqu00514
Organism: Corynebacterium aquilae (Prokaryotes > Bacteria > Actinomycetota > Corynebacterium)
Projected from a reference pathway through KEGG orthologs, so not all of it need apply to this organism.
Class: Metabolism > Glycan biosynthesis and metabolism

## Reactions
- Dolichyl phosphate D-mannose + [Protein]-L-serine <=> Dolichyl phosphate + G13027 (R07620, EC 2.4.1.109). Catalysed by dolichyl-phosphate-mannose-protein mannosyltransferase: CAQU_03925.
